One subsystem of EMBL GEMs Lysinibacillus macroides DSM 54, a genome-scale metabolic model of Lysinibacillus macroides DSM 54: 10 reactions and 8 genes.
The model file names no subsystems; reactions are grouped by the subsystem or pathway that their identifiers have in BiGG, VMH, KEGG or MetaCyc, so a group may be only a fragment of its pathway.

reaction | equation | compartment | EC | gene rule | PMID
Aldehyde dehydrogenase  propanal  NAD | H2O + Nicotinamide adenine dinucleotide + Propanal -> 2 H+ + Nicotinamide adenine dinucleotide - reduced + Propionate (n-C3:0) | cytosol | - | WP_053993542.1 | -
Aldehyde dehydrogenase  aminoacetaldehyde  NAD | H2O + Nicotinamide adenine dinucleotide + Aminoacetaldehyde -> Glycine + H+ + Nicotinamide adenine dinucleotide - reduced | cytosol | - | WP_053993542.1 | -
Aldehyde dehydrogenase  hexanal  NAD | H2O + Nicotinamide adenine dinucleotide + Hexanal -> 2 H+ + Hexanoate (n-C6:0) + Nicotinamide adenine dinucleotide - reduced | cytosol | 1.2.1.3, 1.2.1.36, 1.2.1.48 | WP_053993542.1 | -
Arabinose reductase | L-Arabinose + H+ + Nicotinamide adenine dinucleotide phosphate - reduced <-> Nicotinamide adenine dinucleotide phosphate + L Arabinitol | cytosol | 1.1.1.2, 1.1.1.21 | WP_053997025.1 | -
FORAMD | H2O + Formamide -> Formate + Ammonium | cytosol | 3.5.1.49 | - | -
Glyoxalate carboligase | 2 Glyoxylate + H+ -> CO2 + 2 Hydroxy 3 oxopropanoate | cytosol | 4.1.1.47 | - | -
2 hydroxy 3 oxopropionate reductase  NAD | (R)-Glycerate + Nicotinamide adenine dinucleotide <-> H+ + Nicotinamide adenine dinucleotide - reduced + 2 Hydroxy 3 oxopropanoate | cytosol | 1.1.1, 1.1.1.60 | WP_053993716.1 | -
Gluconokinase | ATP + D Gluconate -> 6-Phospho-D-gluconate + ADP + H+ | cytosol | 2.7.1.12 | WP_053997140.1 | -
Succinate dehydrogenase | Flavin adenine dinucleotide reduced [cytosol] + 2 H+ [extracellular space] + Menaquinone 7 [cytosol] -> Flavin adenine dinucleotide oxidized [cytosol] + 2 H+ [cytosol] + Menaquinol 7 [cytosol] | several | - | WP_053996390.1 and WP_053996391.1 and WP_053996392.1 | -
Tartrate decarboxylase | H+ + L-tartrate -> CO2 + (R)-Glycerate | cytosol | 4.1.1.73 | WP_053993811.1 | -

Genes: WP_053993542.1, WP_053997025.1, WP_053997140.1, WP_053993716.1, WP_053996390.1, WP_053996391.1, WP_053996392.1, WP_053993811.1

Subsystem: Carbohydrates and related molecules